S-adenosyl-L-methionine biosynthesis in Oceanithermus profundus DSM 14977

Class: Amino-acid biosynthesis. Proteins placed by automatic annotation (unreviewed entries).

Sub-pathway: S-adenosyl-L-methionine from L-methionine
Step 1 of 1: methionine adenosyltransferase (EC 2.5.1.6). Genes: metK (Ocepr_1810, E4U9U8)
  L-methionine + ATP + H2O = S-adenosyl-L-methionine + phosphate + diphosphate [RHEA:21080]
